A KEGG organism pathway
Organism: Kiritimatiella glycovorans (Prokaryotes > Bacteria > Kiritimatiellota > Kiritimatiella)
Derived from the reference map by orthology, which does not show that the pathway is active here.

Reaction sequence 1
1. Pantothenate => D-4'-Phosphopantothenate. ATP + Pantothenate <=> ADP + D-4'-Phosphopantothenate (R03018, EC 2.7.1.33). Catalysed by type III pantothenate kinase: coaX (L21SP4_01460).
2. D-4'-Phosphopantothenate => (R)-4'-Phosphopantothenoyl-L-cysteine. CTP + D-4'-Phosphopantothenate + L-Cysteine <=> CMP + Diphosphate + (R)-4'-Phosphopantothenoyl-L-cysteine (R04231, EC 6.3.2.5). Catalysed by phosphopantothenoylcysteine decarboxylase / phosphopantothenate---cysteine ligase: L21SP4_00745.
3. (R)-4'-Phosphopantothenoyl-L-cysteine => Pantetheine 4'-phosphate. (R)-4'-Phosphopantothenoyl-L-cysteine <=> Pantetheine 4'-phosphate + CO2 (R03269, EC 4.1.1.36). Catalysed by phosphopantothenoylcysteine decarboxylase: L21SP4_00746; phosphopantothenoylcysteine decarboxylase / phosphopantothenate---cysteine ligase: L21SP4_00745.
4. Pantetheine 4'-phosphate <=> Dephospho-CoA. ATP + Pantetheine 4'-phosphate <=> Diphosphate + Dephospho-CoA (R03035, EC 2.7.7.3). Catalysed by pantetheine-phosphate adenylyltransferase: coaD (L21SP4_02345).
5. Dephospho-CoA => CoA. ATP + Dephospho-CoA <=> ADP + CoA (R00130, EC 2.7.1.24). Catalysed by dephospho-CoA kinase: coaE (L21SP4_01456).

Reaction sequence 2 (genes listed for only part of it)
1. L-Valine <=> 3-Methyl-2-oxobutanoic acid. L-Valine + 2-Oxoglutarate <=> 3-Methyl-2-oxobutanoic acid + L-Glutamate (R01214, EC 2.6.1.42). Catalysed by branched-chain amino acid aminotransferase: ilvE_2 (L21SP4_02111).
2. 3-Methyl-2-oxobutanoic acid => 2-Dehydropantoate. 5,10-Methylenetetrahydrofolate + 3-Methyl-2-oxobutanoic acid + H2O <=> Tetrahydrofolate + 2-Dehydropantoate (R01226, EC 2.1.2.11). Catalysed by 3-methyl-2-oxobutanoate hydroxymethyltransferase: panB (L21SP4_01155).
3. 2-Dehydropantoate <=> (R)-Pantoate. Reaction R02472. No gene is listed for this step.
4. New starting compound: L-Aspartate => beta-Alanine. L-Aspartate <=> beta-Alanine + CO2 (R00489, EC 4.1.1.11). Catalysed by aspartate 1-decarboxylase: panD (L21SP4_00824).
5. (R)-Pantoate + beta-Alanine => Pantothenate. ATP + (R)-Pantoate + beta-Alanine <=> AMP + Diphosphate + Pantothenate (R02473, EC 6.3.2.1). Catalysed by pantoate--beta-alanine ligase: panC (L21SP4_01154).

Further reactions
- CoA + Apo-[acyl-carrier protein] => Acyl-carrier protein + Adenosine 3',5'-bisphosphate. CoA + Apo-[acyl-carrier protein] <=> Adenosine 3',5'-bisphosphate + Acyl-carrier protein (R01625, EC 2.7.8.-). Catalysed by 4'-phosphopantetheinyl transferase: sfp (L21SP4_01623).
- Pyruvate => (S)-2-Acetolactate. (S)-2-Acetolactate + CO2 <=> 2 Pyruvate (R00226, EC 2.2.1.6). Catalysed by acetolactate synthase I/II/III large subunit: ilvB (L21SP4_01161); acetolactate synthase I/III small subunit: ilvH (L21SP4_01160).
- (S)-2-Acetolactate => (R)-2,3-Dihydroxy-3-methylbutanoate. (R)-2,3-Dihydroxy-3-methylbutanoate + NADP+ <=> (S)-2-Acetolactate + NADPH + H+ (R04439, EC 1.1.1.86). Catalysed by ketol-acid reductoisomerase: ilvC (L21SP4_01653).
- (R)-2,3-Dihydroxy-3-methylbutanoate => 3-Methyl-2-oxobutanoic acid. (R)-2,3-Dihydroxy-3-methylbutanoate <=> 3-Methyl-2-oxobutanoic acid + H2O (R04441, EC 4.2.1.9). Catalysed by dihydroxy-acid dehydratase: ilvD (L21SP4_00018).
- Pantetheine => Pantetheine 4'-phosphate. ATP + Pantetheine <=> ADP + Pantetheine 4'-phosphate (R02971, EC 2.7.1.33). Catalysed by type III pantothenate kinase: coaX.
- N-((R)-Pantothenoyl)-L-cysteine => (R)-4'-Phosphopantothenoyl-L-cysteine. ATP + N-((R)-Pantothenoyl)-L-cysteine <=> ADP + (R)-4'-Phosphopantothenoyl-L-cysteine (R04391, EC 2.7.1.33). Catalysed by type III pantothenate kinase: coaX.

Compounds on the reference map, across all species
CoA; Pyruvate; L-Aspartate; Adenosine 3',5'-bisphosphate; L-Cysteine; beta-Alanine; Uracil; 3-Methyl-2-oxobutanoic acid; L-Valine; Acyl-carrier protein; 5,6-Dihydrouracil; (R)-Pantoate; Spermine; Pantetheine; Pantothenate; Dephospho-CoA; 2-Dehydropantoate; (R)-4-Dehydropantoate; (R)-3,3-Dimethylmalate; Pantetheine 4'-phosphate; 3-Ureidopropionate; D-4'-Phosphopantothenate; Apo-[acyl-carrier protein]; N-((R)-Pantothenoyl)-L-cysteine; (R)-2,3-Dihydroxy-3-methylbutanoate; (R)-4'-Phosphopantothenoyl-L-cysteine; 3-Aminopropanal; Pantothenol; (S)-2-Acetolactate; (R)-4-Phosphopantoate

Name of this pathway: Pantothenate and CoA biosynthesis - Kiritimatiella glycovorans
KEGG pathway vbl00770
Class: Metabolism > Metabolism of cofactors and vitamins

Modules complete in this genome
- Valine/isoleucine biosynthesis, pyruvate => valine / 2-oxobutanoate => isoleucine (M00019)
- Coenzyme A biosynthesis, pantothenate => CoA (M00120)

Related pathways
- Glycolysis / Gluconeogenesis; Pyrimidine metabolism; Alanine, aspartate and glutamate metabolism; Cysteine and methionine metabolism; Arginine and proline metabolism; beta-Alanine metabolism; Propanoate metabolism
